Carbohydrate-active enzymes of one genome, by CAZy family (locus or protein name [GenBank protein]).
Glycoside Hydrolases (GH) in 49 proteins; GlycosylTransferases (GT) in 48 proteins; Carbohydrate Esterases (CE) in 3 proteins; Auxiliary Activitys (AA) in 2 proteins; Carbohydrate-Binding Modules (CBM) in 12 proteins

GH1 (5): AM378_19810 [AWS70516.1]; AM378_23210 [AWS71128.1]; AM378_21805 (fragment) [AWS70863.1]; AM378_06495 [AWS68062.1]; AM378_07195 [AWS68192.1]
GH2 (2): AM378_10850 (LacZ) [AWS68878.1]; AM378_04700 [AWS67727.1]
GH3 (3): AM378_06145 [AWS67995.1]; AM378_04440 [AWS67681.1]; AM378_01630 [AWS67156.1]
GH4 (2): AM378_17755 [AWS70139.1]; AM378_04910 [AWS67767.1]
GH8 (1): AM378_19940 [AWS71523.1]
GH13 (3): AM378_21580 (TreC) [AWS70822.1]; AM378_19505 [AWS70460.1]; AM378_01760 [AWS67180.1]
GH18 (2): AM378_19875 [AWS70524.1]; AM378_08420 [AWS68421.1]
GH18+CBM12 (1): AM378_00825 [AWS67012.1]
GH18+CBM5 (1): AM378_12730 [AWS69219.1]
GH20 (2): AM378_21600 [AWS70826.1]; AM378_00870 [AWS67021.1]
GH23 (5): AM378_13530 [AWS69371.1]; AM378_22420 [AWS71543.1]; AM378_15870 [AWS69791.1]; AM378_15650 [AWS69754.1]; AM378_05460 [AWS67867.1]
GH23+CBM50+CBM50 (1): AM378_23440 [AWS71162.1]
GH24 (3): AM378_23335 [AWS71148.1]; AM378_16190 [AWS69852.1]; AM378_09380 [AWS68601.1]
GH31 (1): AM378_13275 [AWS69323.1]
GH32 (2): AM378_15825 [AWS71481.1]; AM378_05240 [AWS67827.1]
GH39 (1): AM378_02795 [AWS71364.1]
GH63 (1): AM378_04685 [AWS67724.1]
GH73 (1): AM378_09690 (FlgJ) [AWS68661.1]
GH75 (1): AM378_14805 [AWS71468.1]
GH77 (1): AM378_17965 [AWS70181.1]
GH102 (1): AM378_14430 [AWS69530.1]
GH103 (2): AM378_12285 [AWS69143.1]; AM378_08560 [AWS68449.1]
GH186 (1): AM378_04155 (MdoG) [AWS67625.1]
GHnc (2): AM378_10205 [AWS68758.1]; AM378_04365 (MltG) [AWS67666.1]
GT1 (1): AM378_22580 [AWS71009.1]
GT2 (11): AM378_18910 [AWS70350.1]; AM378_12300 [AWS69146.1]; AM378_19930 (BcsA) [AWS70535.1]; AM378_18950 [AWS70358.1]; AM378_09140 [AWS68555.1]; AM378_04160 [AWS67626.1]; AM378_02870 [AWS67383.1]; AM378_05565 [AWS67888.1]; AM378_09150 [AWS68557.1]; AM378_08845 [AWS68499.1]; AM378_02875 (fragment) [AWS67384.1]
GT4 (8): AM378_18900 [AWS70348.1]; AM378_18930 [AWS70354.1]; AM378_18935 [AWS70355.1]; AM378_02770 [AWS67367.1]; AM378_09145 [AWS68556.1]; AM378_02865 [AWS67382.1]; AM378_02775 [AWS67368.1]; AM378_02760 [AWS67365.1]
GT5 (1): AM378_18045 [AWS70195.1]
GT9 (6): AM378_18890 [AWS70346.1]; AM378_18915 [AWS70351.1]; AM378_18925 (RfaQ) [AWS70353.1]; AM378_18940 [AWS70356.1]; AM378_18895 [AWS70347.1]; AM378_10750 [AWS68858.1]
GT19 (1): AM378_14255 [AWS69497.1]
GT20 (1): AM378_21870 (fragment) [AWS70876.1]
GT26 (1): AM378_20050 [AWS70556.1]
GT28 (1): AM378_22840 (MurG) [AWS71058.1]
GT30 (1): AM378_18945 [AWS70357.1]
GT35 (2): AM378_18040 [AWS70194.1]; AM378_17970 [AWS70182.1]
GT44 (1): AM378_06380 (fragment) [AWS68041.1]
GT51 (4): AM378_14355 (PbpC) [AWS69515.1]; AM378_15365 (MrcB) [AWS69701.1]; AM378_17855 [AWS70159.1]; AM378_16500 [AWS69910.1]
GT56 (1): AM378_20040 [AWS70554.1]
GT73 (1): AM378_10760 [AWS68860.1]
GT83 (1): AM378_05580 [AWS67890.1]
GT119 (2): AM378_22835 [AWS71057.1]; AM378_00675 [AWS66988.1]
GT120 (1): AM378_20045 [AWS70555.1]
GT121 (3): AM378_18905 [AWS70349.1]; AM378_10755 [AWS68859.1]; AM378_16825 [AWS69970.1]
CE4+GH153 (1): AM378_12305 [AWS69147.1]
CE9 (1): AM378_00840 [AWS67015.1]
CE11 (1): AM378_22870 (LpxC) [AWS71064.1]
AA10 (1): AM378_12740 [AWS69221.1]
AA10+CBM73 (1): AM378_00165 [AWS66889.1]
CBM34+GH13 (1): AM378_24180 [AWS71302.1]
CBM48+GH13 (2): AM378_18055 [AWS70197.1]; AM378_18060 [AWS70198.1]
CBM50 (4): AM378_14795 [AWS69594.1]; AM378_23155 [AWS71119.1]; AM378_08990 [AWS68527.1]; AM378_08655 [AWS68466.1]
CBM50+CBM50 (1): AM378_21025 [AWS70724.1]

The entry described above is Serratia marcescens AR_0131.